A KEGG organism pathway
Organism: Occallatibacter bavaricus (Prokaryotes > Bacteria > Acidobacteriota > Occallatibacter)
Genes are placed on KEGG's reference pathway by orthology. The organism may not use every step.
Only part of this genome's gene assignments is listed here.

## Reactions
* 2-Dehydro-3-deoxy-D-arabino-heptonate 7-phosphate => 3-Dehydroquinate. 2-Dehydro-3-deoxy-D-arabino-heptonate 7-phosphate <=> 3-Dehydroquinate + Orthophosphate (R03083, EC 4.2.3.4). Catalysed by 3-dehydroquinate synthase: aroB (P8935_08065).

The pathway described above: Phenylalanine, tyrosine and tryptophan biosynthesis - Occallatibacter bavaricus
KEGG pathway obv00400
Class: Metabolism > Amino acid metabolism
